Organism: Streptosporangium becharense. Proteins placed by automatic annotation (unreviewed entries).

Sub-pathway: L-seryl-tRNA(Sec) from L-serine and tRNA(Sec)
Step 1 of 1: serine--tRNA ligase (EC 6.1.1.11). Genes: serS (F4562_003267, A0A7W9IGY6)
  tRNA(Sec) + L-serine + ATP = L-seryl-tRNA(Sec) + AMP + diphosphate + H(+) [RHEA:42580]
  tRNA(Ser) + L-serine + ATP = L-seryl-tRNA(Ser) + AMP + diphosphate + H(+) [RHEA:12292]

Sub-pathway: selenocysteinyl-tRNA(Sec) from L-seryl-tRNA(Sec) (bacterial route)
Step 1 of 1: L-seryl-tRNA(Sec) selenium transferase (EC 2.9.1.1). Genes: selA (F4562_006312, A0A7W9IMT1)
  L-seryl-tRNA(Sec) + selenophosphate + H(+) = L-selenocysteinyl-tRNA(Sec) + phosphate [RHEA:22728]

Pathway: selenocysteinyl-tRNA(Sec) biosynthesis (aminoacyl-trna biosynthesis) in Streptosporangium becharense.
